Organism: Cardamine hirsuta
Source: MapMan bin assignment (PLAZA 5.0)

Genes assigned to this bin (3):
- CARHR179590
- CARHR183550
- CARHR221180

MapMan bin: Amino acid metabolism > biosynthesis > aspartate family > aspartate-derived amino acids > methionine > salvage pathway > acireductone dioxygenase (ARD)
Identifier: 4.1.2.2.6.4.5
Parent bin: Amino acid metabolism > biosynthesis > aspartate family > aspartate-derived amino acids > methionine > salvage pathway
